Organism: Gillisella taibaishanensis. Proteins placed by automatic annotation (unreviewed entries).

Sub-pathway: 2,5-dioxopentanoate from D-glucarate
Step 2 of 2: 5-dehydro-4-deoxyglucarate dehydratase (EC 4.2.1.41). Genes: BJF91_12380 (A0A1Q9A6C3)
  5-dehydro-4-deoxy-D-glucarate + H(+) = 2,5-dioxopentanoate + CO2 + H2O [RHEA:24608]

Pathway: D-glucarate degradation (carbohydrate acid metabolism) in Gillisella taibaishanensis.
